Ubiquinone biosynthesis in Monascus purpureus

Class: Cofactor biosynthesis. Proteins placed by automatic annotation (unreviewed entries).

Member: 2-methoxy-6-polyprenyl-1,4-benzoquinol methylase (EC 2.1.1.201). Genes: COQ5 (MPDQ_000143, A0A507R641)
  a 2-methoxy-6-(all-trans-polyprenyl)benzene-1,4-diol + S-adenosyl-L-methionine = a 5-methoxy-2-methyl-3-(all-trans-polyprenyl)benzene-1,4-diol + S-adenosyl-L-homocysteine + H(+) [RHEA:28286]
Member: 3-demethoxyubiquinol 3-hydroxylase (EC 1.14.99.60). Genes: COQ7 (MPDQ_005390, A0A507R144)
  a 5-methoxy-2-methyl-3-(all-trans-polyprenyl)benzene-1,4-diol + AH2 + O2 = a 3-demethylubiquinol + A + H2O [RHEA:50908]
Member: 4-hydroxy-3-methoxy-5-polyprenylbenzoate decarboxylase (EC 4.1.1.130). Genes: COQ4 (MPDQ_002473, A0A507QP50)
  a 4-hydroxy-3-methoxy-5-(all-trans-polyprenyl)benzoate + H(+) = a 2-methoxy-6-(all-trans-polyprenyl)phenol + CO2 [RHEA:81179]
Member: 4-hydroxy-3-polyprenylbenzoate 5-hydroxylase (EC 1.14.15.45); 2-methoxy-6-polyprenylphenol 4-hydroxylase (EC 1.14.15.46). Genes: COQ6 (MPDQ_004281, A0A507QHL1)
  a 4-hydroxy-3-(all-trans-polyprenyl)benzoate + 2 reduced [2Fe-2S]-[ferredoxin] + O2 + 2 H(+) = a 3,4-dihydroxy-5-(all-trans-polyprenyl)benzoate + 2 oxidized [2Fe-2S]-[ferredoxin] + H2O [RHEA:81195]
  a 2-methoxy-6-(all-trans-polyprenyl)phenol + 2 reduced [2Fe-2S]-[ferredoxin] + O2 + 2 H(+) = a 2-methoxy-6-(all-trans-polyprenyl)benzene-1,4-diol + 2 oxidized [2Fe-2S]-[ferredoxin] + H2O [RHEA:81183]
Other members. Genes: COQ9 (MPDQ_002102, A0A507QQI2)
